Organism: Metabacillus mangrovi. Proteins placed by automatic annotation (unreviewed entries).

Member: gamma-glutamyltransferase (EC 2.3.2.2); glutathione gamma-glutamate hydrolase (EC 3.4.19.13). Genes: ggt (GKZ89_16245, A0A7X2S7A3)
  an N-terminal (5-L-glutamyl)-[peptide] + an alpha-amino acid = 5-L-glutamyl amino acid + an N-terminal L-alpha-aminoacyl-[peptide] [RHEA:23904]
  an S-substituted glutathione + H2O = an S-substituted L-cysteinylglycine + L-glutamate [RHEA:59468]
  glutathione + H2O = L-cysteinylglycine + L-glutamate [RHEA:28807]

Pathway: glutathione metabolism (sulfur metabolism) in Metabacillus mangrovi.
